Type V secretion system in Silvimonas soli 17-6

Genome GCF_030035605.1 (Betaproteobacteria); 3 of 4 orthologous groups present.

- FhaC, Two-partner (type Vb) secretion system  protein, HlyB/FhaC/ShlB/HecB family (COG2831): N7220_RS05665 (WP_283150488.1, 596 aa)
- TamB, Autotransporter translocation and assembly protein TamB (COG2911): N7220_RS16635 (WP_283148639.1, 1282 aa)
- Hia, Type Vc autotransporter adhesin, Ata/Hia family (COG5295): N7220_RS12335 (WP_283147817.1, 800 aa)
Not found in this genome: EstA (COG5571)
